Organism: Methyloligella GL2, genome GCF_013341275.1 (Alphaproteobacteria); 10 of 12 orthologous groups of one pathway present.

- CpaA, Flp/Tad pilus assembly peptidase CpaA/TadV (COG4960): HT051_RS14790 (WP_174542738.1, 167 aa)
- CpaB, Flp/Tad pilus assembly protein CpaB/RcpC (COG3745): HT051_RS14785 (WP_174542737.1, 263 aa)
- CpaC, Flp/Tad pilus assembly secretin CpaC/RcpA (COG4964): HT051_RS14780 (WP_174542736.1, 500 aa), HT051_RS14800 (WP_174542740.1, 174 aa)
- CpaE, Flp/Tad pilus assembly ATPase CpaE/TadZ, contains N-terminal REC/TadZ_N domain (COG4963): HT051_RS14770 (WP_174542734.1, 431 aa)
- CpaF, Flp/Tad pilus assembly ATPase CpaF/TadA (COG4962): HT051_RS14765 (WP_174543054.1, 464 aa)
- Flp, Flp/Tad pilus pilin protein Flp (COG3847): HT051_RS03460 (WP_208454373.1, 64 aa), HT051_RS14795 (WP_174542739.1, 60 aa)
- TadB, Flp/Tad pilus assembly platform protein TadB (COG4965): HT051_RS14760 (WP_174542733.1, 330 aa)
- TadC, Flp/Tad pilus assembly platform protein TadC (COG2064): HT051_RS14755 (WP_174542732.1, 323 aa)
- TadD, Flp/Tad pilus assembly pilotin TadD, contains TPR repeats (COG5010): HT051_RS14750 (WP_174542731.1, 415 aa)
- TadE, Flp/Tad pilus assembly protein TadE/TadG (TadG includes C-terminal von Willebrand factor A (vWFA) domain) (COG4961): HT051_RS14805 (WP_174542741.1, 528 aa), HT051_RS14810 (WP_174542742.1, 165 aa), HT051_RS14815 (WP_174542743.1, 190 aa)
Not found in this genome: RcpB (COG6008), TadF (COG6007)

Pathway or system: Flp/Tad pili.
